Organism: Campylobacter avium LMG 24591. Proteins placed by automatic annotation (unreviewed entries).

Sub-pathway: IMP from 5-formamido-1-(5-phospho-D-ribosyl)imidazole-4-carboxamide
Step 1 of 1: IMP cyclohydrolase (EC 3.5.4.10); phosphoribosylaminoimidazolecarboxamide formyltransferase (EC 2.1.2.3). Genes: purH (CAV_0896, A0A222MWZ1)
  IMP + H2O = 5-formamido-1-(5-phospho-D-ribosyl)imidazole-4-carboxamide [RHEA:18445]
  (6R)-10-formyltetrahydrofolate + 5-amino-1-(5-phospho-beta-D-ribosyl)imidazole-4-carboxamide = 5-formamido-1-(5-phospho-D-ribosyl)imidazole-4-carboxamide + (6S)-5,6,7,8-tetrahydrofolate [RHEA:22192]

Sub-pathway: N(1)-(5-phospho-D-ribosyl)glycinamide from 5-phospho-alpha-D-ribose 1-diphosphate
Step 1 of 2: amidophosphoribosyltransferase (EC 2.4.2.14). Genes: purF (CAV_1566, A0A222N018)
  5-phospho-beta-D-ribosylamine + L-glutamate + diphosphate = 5-phospho-alpha-D-ribose 1-diphosphate + L-glutamine + H2O [RHEA:14905]
Step 2 of 2: phosphoribosylamine--glycine ligase (EC 6.3.4.13). Genes: purD (CAV_0753, A0A222MWW7)
  5-phospho-beta-D-ribosylamine + glycine + ATP = N(1)-(5-phospho-beta-D-ribosyl)glycinamide + ADP + phosphate + H(+) [RHEA:17453]

Sub-pathway: N(2)-formyl-N(1)-(5-phospho-D-ribosyl)glycinamide from N(1)-(5-phospho-D-ribosyl)glycinamide (10-formyl THF route)
Step 1 of 1: phosphoribosylglycinamide formyltransferase 1 (EC 2.1.2.2). Genes: purN (CAV_0009, A0A222MVJ3)
  N(1)-(5-phospho-beta-D-ribosyl)glycinamide + (6R)-10-formyltetrahydrofolate = N(2)-formyl-N(1)-(5-phospho-beta-D-ribosyl)glycinamide + (6S)-5,6,7,8-tetrahydrofolate + H(+) [RHEA:15053]

Sub-pathway: 5-amino-1-(5-phospho-D-ribosyl)imidazole from N(2)-formyl-N(1)-(5-phospho-D-ribosyl)glycinamide
Step 1 of 2: phosphoribosylformylglycinamidine synthase (EC 6.3.5.3). Genes: purL (CAV_0899, A0A222MXX5), purS (CAV_1020, A0A222MYK0)
  N(2)-formyl-N(1)-(5-phospho-beta-D-ribosyl)glycinamide + L-glutamine + ATP + H2O = 2-formamido-N(1)-(5-O-phospho-beta-D-ribosyl)acetamidine + L-glutamate + ADP + phosphate + H(+) [RHEA:17129]
Step 1 of 2: phosphoribosylformylglycinamidine synthase (EC 6.3.5.3); glutaminase (EC 3.5.1.2). Genes: purQ (CAV_1021, A0A222MXC7)
  N(2)-formyl-N(1)-(5-phospho-beta-D-ribosyl)glycinamide + L-glutamine + ATP + H2O = 2-formamido-N(1)-(5-O-phospho-beta-D-ribosyl)acetamidine + L-glutamate + ADP + phosphate + H(+) [RHEA:17129]
  L-glutamine + H2O = L-glutamate + NH4(+) [RHEA:15889]
Step 2 of 2: phosphoribosylformylglycinamidine cyclo-ligase (EC 6.3.3.1). Genes: purM (CAV_1732, A0A222MZA5)
  2-formamido-N(1)-(5-O-phospho-beta-D-ribosyl)acetamidine + ATP = 5-amino-1-(5-phospho-beta-D-ribosyl)imidazole + ADP + phosphate + H(+) [RHEA:23032]

Sub-pathway: 5-amino-1-(5-phospho-D-ribosyl)imidazole-4-carboxylate from 5-amino-1-(5-phospho-D-ribosyl)imidazole (N5-CAIR route)
Step 2 of 2: 5-(carboxyamino)imidazole ribonucleotide mutase (EC 5.4.99.18). Genes: purE (CAV_0516, A0A222MW48)
  5-carboxyamino-1-(5-phospho-D-ribosyl)imidazole + H(+) = 5-amino-1-(5-phospho-D-ribosyl)imidazole-4-carboxylate [RHEA:13193]

Sub-pathway: 5-amino-1-(5-phospho-D-ribosyl)imidazole-4-carboxamide from 5-amino-1-(5-phospho-D-ribosyl)imidazole-4-carboxylate
Step 1 of 2: phosphoribosylaminoimidazolesuccinocarboxamide synthase (EC 6.3.2.6). Genes: purC (CAV_1019, A0A222MXT9)
  5-amino-1-(5-phospho-D-ribosyl)imidazole-4-carboxylate + L-aspartate + ATP = (2S)-2-[5-amino-1-(5-phospho-beta-D-ribosyl)imidazole-4-carboxamido]succinate + ADP + phosphate + 2 H(+) [RHEA:22628]
Step 2 of 2: adenylosuccinate lyase (EC 4.3.2.2). Genes: purB (CAV_0027, A0A222MVL5)
  N(6)-(1,2-dicarboxyethyl)-AMP = fumarate + AMP [RHEA:16853]
  (2S)-2-[5-amino-1-(5-phospho-beta-D-ribosyl)imidazole-4-carboxamido]succinate = 5-amino-1-(5-phospho-beta-D-ribosyl)imidazole-4-carboxamide + fumarate [RHEA:23920]

Sub-pathway: formate from 10-formyl-5,6,7,8-tetrahydrofolate
Step 1 of 1: formyltetrahydrofolate deformylase (EC 3.5.1.10). Genes: purU (CAV_0927, A0A222MXZ1)
  (6R)-10-formyltetrahydrofolate + H2O = (6S)-5,6,7,8-tetrahydrofolate + formate + H(+) [RHEA:19833]

Not placed at a step:
Other members. Genes: CAV_1056 (A0A222MY95)

Pathway: IMP biosynthesis via de novo pathway (purine metabolism) in Campylobacter avium LMG 24591.
